Pentose phosphate pathway in Buttiauxella 3AFRM03

Genome GCF_003675305.1 (Gammaproteobacteria); 8 of 8 orthologous groups present.

- Zwf, Glucose-6-phosphate dehydrogenase (COG0364; EC 1.1.1.49): D8682_RS04775 (WP_064545910.1, 491 aa)
  D-glucose 6-phosphate + NADP(+) = 6-phospho-D-glucono-1,5-lactone + NADPH + H(+)
- Pgl, 6-phosphogluconolactonase (COG0363; EC 3.1.1.31): D8682_RS09035 (WP_064548655.1, 266 aa)
  6-phospho-D-glucono-1,5-lactone + H2O = 6-phospho-D-gluconate + H(+)
- Gnd, 6-phosphogluconate dehydrogenase (COG0362; EC 1.1.1.44): D8682_RS24095 (WP_121815325.1, 469 aa)
  6-phospho-D-gluconate + NADP(+) = D-ribulose 5-phosphate + CO2 + NADPH
- Rpe, Ribulose-5-phosphate 3-epimerase (COG0036; EC 5.1.3.1): D8682_RS17100 (WP_064542848.1, 225 aa)
  D-ribulose 5-phosphate = D-xylulose 5-phosphate
- RpiA, Ribose 5-phosphate isomerase A (COG0120; EC 5.3.1.6): D8682_RS19455 (WP_064543615.1, 219 aa)
  aldehydo-D-ribose 5-phosphate = D-ribulose 5-phosphate
- RpiB, Ribose 5-phosphate isomerase B (COG0698; EC 5.3.1.6): D8682_RS05505 (WP_064545746.1, 212 aa)
  aldehydo-D-ribose 5-phosphate = D-ribulose 5-phosphate
- TktA, Transketolase (COG0021; EC 2.2.1.1): D8682_RS19355 (WP_064543579.1, 663 aa), D8682_RS21835 (WP_121815125.1, 665 aa)
  D-sedoheptulose 7-phosphate + D-glyceraldehyde 3-phosphate = aldehydo-D-ribose 5-phosphate + D-xylulose 5-phosphate
- TalB, Transaldolase (COG0176; EC 2.2.1.2): D8682_RS03665 (WP_121813557.1, 220 aa), D8682_RS18920 (WP_064543395.1, 317 aa), D8682_RS21840 (WP_064544560.1, 316 aa)
  D-sedoheptulose 7-phosphate + D-glyceraldehyde 3-phosphate = D-erythrose 4-phosphate + beta-D-fructose 6-phosphate
